A KEGG organism pathway
Organism: Streptomyces koelreuteriae (Prokaryotes > Bacteria > Actinomycetota > Streptomyces)
Genes are placed on KEGG's reference pathway by orthology. The organism may not use every step.

Reaction sequence 1 (genes listed for only part of it)
1. L-Aspartate 4-semialdehyde => 2-Amino-4,5-dihydroxy-6-oxo-7-(phosphooxy)heptanoate. 2-Amino-4,5-dihydroxy-6-oxo-7-(phosphooxy)heptanoate <=> Glycerone phosphate + L-Aspartate 4-semialdehyde (R10673, EC 4.1.2.56). Catalysed by 2-amino-4,5-dihydroxy-6-oxo-7-(phosphooxy)heptanoate synthase: KJK29_03015.
2. 2-Amino-4,5-dihydroxy-6-oxo-7-(phosphooxy)heptanoate => 3-Amino-4-hydroxybenzoate. 2-Amino-4,5-dihydroxy-6-oxo-7-(phosphooxy)heptanoate <=> 3-Amino-4-hydroxybenzoate + Orthophosphate + 2 H2O (R10469, EC 4.1.99.20). Catalysed by 3-amino-4-hydroxybenzoic acid synthase: KJK29_03010.
3. 3-Amino-4-hydroxybenzoate => Grixazone B. Reaction R10720. No gene is listed for this step.

Further reactions
* Dimethylallyl diphosphate + Isopentenyl diphosphate <=> Diphosphate + Geranyl diphosphate (R01658, EC 2.5.1.1). Catalysed by geranylgeranyl diphosphate synthase, type I: KJK29_04190, KJK29_11320, KJK29_23645, KJK29_37760.
* Geranyl diphosphate + Isopentenyl diphosphate <=> Diphosphate + trans,trans-Farnesyl diphosphate (R02003, EC 2.5.1.10). Catalysed by geranylgeranyl diphosphate synthase, type I: KJK29_04190, KJK29_11320, KJK29_23645, KJK29_37760.
* trans,trans-Farnesyl diphosphate + Isopentenyl diphosphate <=> Diphosphate + Geranylgeranyl diphosphate (R02061, EC 2.5.1.29). Catalysed by geranylgeranyl diphosphate synthase, type I: KJK29_04190, KJK29_11320, KJK29_23645, KJK29_37760.
* O-Phospho-L-serine => N-[(2S)-2-Amino-2-carboxyethyl]-L-glutamate. O-Phospho-L-serine + L-Glutamate <=> N-[(2S)-2-Amino-2-carboxyethyl]-L-glutamate + Orthophosphate (R11705, EC 2.5.1.140). Catalysed by N-(2-amino-2-carboxyethyl)-L-glutamate synthase: sbnA (KJK29_25040).

The pathway described above: Biosynthesis of various other secondary metabolites - Streptomyces koelreuteriae
KEGG pathway skg00997
Class: Metabolism > Biosynthesis of other secondary metabolites
